S-adenosylmethioninamine biosynthesis in Alcanivorax sediminis

Class: Amine and polyamine biosynthesis. Proteins placed by automatic annotation (unreviewed entries).

Sub-pathway: S-adenosylmethioninamine from S-adenosyl-L-methionine
Step 1 of 1: adenosylmethionine decarboxylase (EC 4.1.1.50). Genes: speD (GFN93_07360, A0A6N7LV53)
  S-adenosyl-L-methionine + H(+) = S-adenosyl 3-(methylsulfanyl)propylamine + CO2 [RHEA:15981]
